A KEGG organism pathway
Organism: Ligilactobacillus saerimneri (Prokaryotes > Bacteria > Bacilli > Ligilactobacillus)
The steps and any description are KEGG's general ones. This genome's genes are matched to them by orthology.

Reactions
* L-Aspartate => 4-Phospho-L-aspartate. ATP + L-Aspartate <=> ADP + 4-Phospho-L-aspartate (R00480, EC 2.7.2.4). Catalysed by aspartate kinase: dapG (GTO87_05495).
* Pyruvate + L-Aspartate 4-semialdehyde => (2S,4S)-4-Hydroxy-2,3,4,5-tetrahydrodipicolinate. L-Aspartate 4-semialdehyde + Pyruvate <=> (2S,4S)-4-Hydroxy-2,3,4,5-tetrahydrodipicolinate + H2O (R10147, EC 4.3.3.7). Catalysed by 4-hydroxy-tetrahydrodipicolinate synthase: dapA (GTO87_05230).
* (2S,4S)-4-Hydroxy-2,3,4,5-tetrahydrodipicolinate => 2,3,4,5-Tetrahydrodipicolinate. 2,3,4,5-Tetrahydrodipicolinate + NAD+ + H2O <=> (2S,4S)-4-Hydroxy-2,3,4,5-tetrahydrodipicolinate + NADH + H+ (R04198, EC 1.17.1.8). Catalysed by 4-hydroxy-tetrahydrodipicolinate reductase: GTO87_04350.
* (2S,4S)-4-Hydroxy-2,3,4,5-tetrahydrodipicolinate => 2,3,4,5-Tetrahydrodipicolinate. 2,3,4,5-Tetrahydrodipicolinate + NADP+ + H2O <=> (2S,4S)-4-Hydroxy-2,3,4,5-tetrahydrodipicolinate + NADPH + H+ (R04199, EC 1.17.1.8). Catalysed by 4-hydroxy-tetrahydrodipicolinate reductase: GTO87_04350.

Other genes on the map
* asd (GTO87_07540): aspartate-semialdehyde dehydrogenase [K00133; EC 1.2.1.11]

This pathway is Monobactam biosynthesis - Ligilactobacillus saerimneri.
KEGG pathway lsw00261
Class: Metabolism > Biosynthesis of other secondary metabolites

Monobactams are beta-lactam antibiotics containing a monocyclic beta-lactam nucleus, which is structurally different from penicillin and cephalosporin core structures with another fused ring. This diagram shows biosynthesis of nocardicin A, a naturally occurring monobactam, via the pentapeptide formed by condensation of L-4-hydroxyphenylglycine (L-pHPG), L-arginine and L-serine. Other naturally occurring monobactams are also shown but the biosynthetic pathway is not yet fully characterized. Sulfazecin and other 3-aminomonobactamic acid derivatives are derived from serine or threonine, and tabtoxinine-beta-lactam is a phytotoxin. Aztreonam, a synthetic monobactam originally isolated as SQ 26,180 from Chromobacterium violaceum, is the first clinically used monobactam.
